AGORA2 Cedecea davisae DSM 4568: Galactose metabolism
Organism: Cedecea davisae DSM 4568
8 reactions and 9 genes.

1. 2-dehydro-3-deoxy-6-phosphogalactonate aldolase, EC 4.1.2.21
   2-Dehydro-3-deoxy-D-galactonate 6-phosphate <-> Glyceraldehyde 3-phosphate + Pyruvate  (cytosol)
   Genes: g.32230.CDS.850

2. Tagatose-bisphosphate aldolase, EC 4.1.2.40
   D-Tagatose 1,6-biphosphate <-> Dihydroxyacetone phosphate + Glyceraldehyde 3-phosphate  (cytosol)
   Genes: g.32230.CDS.214

3. b-galactosidase, EC 3.2.1.23
   H2O + Lactose -> D-Galactose + D-glucose  (cytosol)
   Genes: g.32230.CDS.1588 or g.32230.CDS.1588

4. Galactokinase, EC 2.7.1.6
   ATP + D-Galactose -> ADP + D-galactopyranose 1-phosphate + H+  (cytosol)
   Genes: g.32230.CDS.1877

5. Galactose-1-Phosphate Uridylyltransferase, EC 2.7.7.10, 2.7.7.64
   D-galactopyranose 1-phosphate + H+ + UTP <-> Diphosphate + UDP-D-galactose(2-)  (cytosol)
   Genes: g.32230.CDS.1093

6. UDPglucose 4-Epimerase, EC 5.1.3.2
   UDPglucose <-> UDP-D-galactose(2-)  (cytosol)
   Genes: g.32230.CDS.1083

7. UDPglucose-Hexose-1-Phosphate Uridylyltransferase, EC 2.7.7.12
   D-galactopyranose 1-phosphate + UDPglucose <-> D-Glucose 1-phosphate + UDP-D-galactose(2-)  (cytosol)

8. UTP-Glucose-1-Phosphate Uridylyltransferase, EC 2.7.7.9
   D-Glucose 1-phosphate + H+ + UTP <-> Diphosphate + UDPglucose  (cytosol)
   Genes: g.32230.CDS.2266 or g.32230.CDS.2561 or g.32230.CDS.1609